Transport, Outer Membrane Porin in Spirosoma radiotolerans DG5A
Subsystem of EMBL GEMs Spirosoma radiotolerans DG5A, a genome-scale metabolic model of Spirosoma radiotolerans DG5A. It holds 79 reactions and 5 genes.
The model file names no subsystems; reactions are grouped by the subsystem or pathway that their identifiers have in BiGG, VMH, KEGG or MetaCyc, so a group may be only a fragment of its pathway.

1. 3 hydroxyphenylacetic acid transport via diffusion extracellular to periplasm
   3 Hydroxyphenylacetic acid [extracellular space] <-> 3 Hydroxyphenylacetic acid [periplasm]
   Genes: WP_046576560.1

2. 5-Dehydro-D-gluconate transport via diffusion (extracellular to periplasm)
   5-Dehydro-D-gluconate [extracellular space] <-> 5-Dehydro-D-gluconate [periplasm]

3. Acetate transport via diffusion (extracellular to periplasm)
   Acetate [extracellular space] <-> Acetate [periplasm]
   Genes: WP_046375187.1 or WP_046578292.1

4. Adenine transport via diffusion (extracellular to periplasm)
   Adenine [extracellular space] <-> Adenine [periplasm]

5. D-alanyl-D-alanine (DalaDala) transport via diffusion (extracellular to periplasm)
   D-Alanyl-D-alanine [extracellular space] <-> D-Alanyl-D-alanine [periplasm]

6. Arsenite transport via diffusion (extracellular to periplasm)
   Arsenite [extracellular space] <-> Arsenite [periplasm]

7. L-aspartate transport via diffusion (extracellular to periplasm)
   L-Aspartate [extracellular space] <-> L-Aspartate [periplasm]

8. Butanesulfonate transport via diffusion (extracellular to periplasm)
   Butanesulfonate [extracellular space] <-> Butanesulfonate [periplasm]
   Genes: WP_046375187.1 or WP_046578292.1

9. Butyrate transport via diffusion (extracellular to periplasm)
   Butyrate (n-C4:0) [extracellular space] <-> Butyrate (n-C4:0) [periplasm]
   Genes: WP_046375187.1 or WP_046578292.1

10. Calcium (Ca+2) transport via diffusion (extracellular to periplasm), EC 3.6.3.8
   Calcium [extracellular space] <-> Calcium [periplasm]
   Genes: WP_046375187.1 or WP_046578292.1

11. Cadmium (Cd+2) transport via diffusion (extracellular to periplasm)
   Cadmium [extracellular space] <-> Cadmium [periplasm]
   Genes: WP_046375187.1 or WP_046578292.1

12. L-Cysteinylglycine transport via diffusion (extracellular to periplasm)
   Cys-Gly [extracellular space] <-> Cys-Gly [periplasm]

13. Cellobiose transport transport via diffusion extracellular to periplasm
   Cellobiose [extracellular space] <-> Cellobiose [periplasm]
   Genes: WP_046576560.1

14. Cellobiose transport via permease
   Cellobiose [periplasm] -> Cellobiose [cytosol]

15. Chloride (Cl-1) transport via diffusion (extracellular to periplasm)
   Chloride [extracellular space] <-> Chloride [periplasm]
   Genes: WP_046375187.1 or WP_046578292.1

16. CO2 transport via diffusion (extracellular to periplasm)
   CO2 [extracellular space] <-> CO2 [periplasm]
   Genes: WP_046375187.1 or WP_046578292.1

17. Cobalt (Co+2) transport via diffusion (extracellular to periplasm)
   Co2+ [extracellular space] <-> Co2+ [periplasm]
   Genes: WP_046375187.1 or WP_046578292.1

18. Copper (Cu+2) transport via diffusion (extracellular to periplasm)
   Cu2+ [extracellular space] <-> Cu2+ [periplasm]
   Genes: WP_046375187.1 or WP_046578292.1

19. L-cysteine transport via diffusion (extracellular to periplasm)
   L-Cysteine [extracellular space] <-> L-Cysteine [periplasm]

20. D-arabinose transport via diffusion (extracellular to periplasm)
   D Arabinose [extracellular space] <-> D Arabinose [periplasm]
   Genes: WP_046576560.1

21. Decanoate transport via diffusion (extracellular to periplasm)
   Decanoate (n-C10:0) [extracellular space] <-> Decanoate (n-C10:0) [periplasm]

22. D-lactate transport via diffusion (extracellular to periplasm)
   D-Lactate [extracellular space] <-> D-Lactate [periplasm]

23. Ethanesulfonate transport via diffusion (extracellular to periplasm)
   Ethanesulfonate [extracellular space] <-> Ethanesulfonate [periplasm]
   Genes: WP_046375187.1 or WP_046578292.1

24. Ethanol transport via diffusion (extracellular to periplasm)
   Ethanol [extracellular space] <-> Ethanol [periplasm]
   Genes: WP_046375187.1 or WP_046578292.1

25. Iron (II) transport via diffusion (extracellular to periplasm)
   Fe2+ [extracellular space] <-> Fe2+ [periplasm]
   Genes: WP_046375187.1 or WP_046578292.1

26. Iron (III) transport via diffusion (extracellular to periplasm)
   Fe3+ [extracellular space] <-> Fe3+ [periplasm]
   Genes: WP_046375187.1 or WP_046578292.1

27. Formate transport via diffusion (extracellular to periplasm)
   Formate [extracellular space] <-> Formate [periplasm]
   Genes: WP_046375187.1 or WP_046578292.1

28. L-fucose transport via diffusion (extracellular to periplasm)
   L-Fucose [extracellular space] <-> L-Fucose [periplasm]

29. Fumarate transport via diffusion (extracellular to periplasm)
   Fumarate [extracellular space] <-> Fumarate [periplasm]

30. Glycero-3-phosphoethanolamine transport via diffusion (extracellular to periplasm)
   Sn-Glycero-3-phosphoethanolamine [extracellular space] <-> Sn-Glycero-3-phosphoethanolamine [periplasm]

31. L-galactonate transport via diffusion (extracellular to periplasm)
   L-Galactonate [extracellular space] <-> L-Galactonate [periplasm]

32. D-galactonate transport via diffusion (extracellular to periplasm)
   D-Galactonate [extracellular space] <-> D-Galactonate [periplasm]

33. D-galactose transport via diffusion (extracellular to periplasm)
   D-Galactose [extracellular space] <-> D-Galactose [periplasm]

34. D-galacturonate transport via diffusion (extracellular to periplasm)
   D-Galacturonate [extracellular space] <-> D-Galacturonate [periplasm]
   Genes: WP_046375187.1 or WP_046578292.1

35. D-glucuronat transport via diffusion (extracellular to periplasm)
   D-Glucuronate [extracellular space] <-> D-Glucuronate [periplasm]
   Genes: WP_046375187.1 or WP_046578292.1

36. Glycerol transport via diffusion (extracellular to periplasm)
   Glycerol [extracellular space] <-> Glycerol [periplasm]
   Genes: WP_046375187.1 or WP_046578292.1

37. H2O transport via diffusion (extracellular to periplasm)
   H2O [extracellular space] <-> H2O [periplasm]
   Genes: WP_046375187.1 or WP_046575220.1 or WP_046576107.1 or WP_046578292.1 (can also be spontaneous)

38. H2s transport via diffusion (extracellular to periplasm)
   Hydrogen sulfide [extracellular space] <-> Hydrogen sulfide [periplasm]

39. Hydrogen transport via diffusion (extracellular to periplasm)
   H2 [extracellular space] <-> H2 [periplasm]
   Genes: WP_046375187.1 or WP_046578292.1

40. Proton transport via diffusion (extracellular to periplasm)
   H+ [extracellular space] <-> H+ [periplasm]
   Genes: WP_046375187.1 or WP_046578292.1

41. Hypoxanthine transport via diffusion (extracellular to periplasm)
   Hypoxanthine [extracellular space] <-> Hypoxanthine [periplasm]
   Genes: WP_046375187.1 or WP_046578292.1

42. L-idonate transport via diffusion (extracellular to periplasm)
   L-Idonate [extracellular space] <-> L-Idonate [periplasm]

43. L-isoleucine transport via diffusion (extracellular to periplasm)
   L-Isoleucine [extracellular space] <-> L-Isoleucine [periplasm]
   Genes: WP_046375187.1 or WP_046578292.1

44. Inositol transport via diffusion (extracellular to periplasm)
   Myo-Inositol [extracellular space] <-> Myo-Inositol [periplasm]

45. Isethionate transport via diffusion (extracellular to periplasm)
   Isethionic acid [extracellular space] <-> Isethionic acid [periplasm]
   Genes: WP_046375187.1 or WP_046578292.1

46. Potassium transport via diffusion (extracellular to periplasm)
   Potassium [extracellular space] <-> Potassium [periplasm]
   Genes: WP_046375187.1 or WP_046578292.1

47. L-alanyl-D-glutamate transport via diffusion (extracellular to periplasm)
   L-alanine-D-glutamate [extracellular space] <-> L-alanine-D-glutamate [periplasm]

48. L-alanyl-L-glutamate transport via diffusion (extracellular to periplasm)
   L-alanine-L-glutamate [extracellular space] <-> L-alanine-L-glutamate [periplasm]

49. L-leucine transport via diffusion (extracellular to periplasm)
   L-Leucine [extracellular space] <-> L-Leucine [periplasm]
   Genes: WP_046375187.1 or WP_046578292.1

50. L-lactate transport via diffusion (extracellular to periplasm)
   L-Lactate [extracellular space] <-> L-Lactate [periplasm]

51. L-Lyxose transport via diffusion (extracellular to periplasm)
   L-Lyxose [extracellular space] <-> L-Lyxose [periplasm]

52. Malate transport via diffusion (extracellular to periplasm)
   L-Malate [extracellular space] <-> L-Malate [periplasm]

53. Methanol transport via diffusion (extracellular to periplasm)
   Methanol [extracellular space] <-> Methanol [periplasm]
   Genes: WP_046375187.1 or WP_046578292.1

54. Magnesium (Mg+2) transport via diffusion (extracellular to periplasm)
   Magnesium [extracellular space] <-> Magnesium [periplasm]
   Genes: WP_046375187.1 or WP_046578292.1

55. Manganese (Mn+2) transport via diffusion (extracellular to periplasm)
   Mn2+ [extracellular space] <-> Mn2+ [periplasm]
   Genes: WP_046375187.1 or WP_046578292.1

56. Methanesulfonate transport via diffusion (extracellular to periplasm)
   Methanesulfonate [extracellular space] <-> Methanesulfonate [periplasm]
   Genes: WP_046375187.1 or WP_046578292.1

57. Sodium transport via diffusion (extracellular to periplasm)
   Sodium [extracellular space] <-> Sodium [periplasm]
   Genes: WP_046375187.1 or WP_046578292.1

58. Ammonia transport via diffusion (extracellular to periplasm)
   Ammonium [extracellular space] <-> Ammonium [periplasm]
   Genes: WP_046375187.1 or WP_046578292.1 (can also be spontaneous)

59. Nickel transport via diffusion (extracellular to periplasm)
   Nickel [extracellular space] <-> Nickel [periplasm]
   Genes: WP_046375187.1 or WP_046578292.1

60. Nitrite transport via diffusion (extracellular to periplasm)
   Nitrite [extracellular space] <-> Nitrite [periplasm]
   Genes: WP_046375187.1 or WP_046578292.1

61. Nitrate transport via diffusion (extracellular to periplasm)
   Nitrate [extracellular space] <-> Nitrate [periplasm]
   Genes: WP_046375187.1 or WP_046578292.1

62. Octanoate transport via diffusion (extracellular to periplasm)
   Octanoate (n-C8:0) [extracellular space] <-> Octanoate (n-C8:0) [periplasm]

63. Ornithine transport via diffusion (extracellular to periplasm)
   Ornithine [extracellular space] <-> Ornithine [periplasm]

64. Phosphate transport via diffusion (extracellular to periplasm)
   Phosphate [extracellular space] <-> Phosphate [periplasm]
   Genes: WP_046375187.1 or WP_046578292.1

65. Propionate transport via diffusion
   Propionate (n-C3:0) [extracellular space] <-> Propionate (n-C3:0) [periplasm]
   Genes: WP_046375187.1 or WP_046578292.1

66. Pyruvate transport via diffusion (extracellular to periplasm)
   Pyruvate [extracellular space] <-> Pyruvate [periplasm]
   Genes: WP_046375187.1 or WP_046578292.1

67. Raffinose transport transport via diffusion extracellular to periplasm
   Raffinose [extracellular space] <-> Raffinose [periplasm]
   Genes: WP_046576560.1

68. Ribose transport via diffusion (extracellular to periplasm)
   D-Ribose [extracellular space] <-> D-Ribose [periplasm]

69. L-rhamnose transport via diffusion (extracellular to periplasm)
   L-Rhamnose [extracellular space] <-> L-Rhamnose [periplasm]

70. Shikimate transport via diffusion (extracellular to periplasm)
   Shikimate [extracellular space] <-> Shikimate [periplasm]

71. Sulfite transport via diffusion (extracellular to periplasm)
   Sulfite [extracellular space] <-> Sulfite [periplasm]
   Genes: WP_046375187.1 or WP_046578292.1

72. Sulfate transport via diffusion (extracellular to periplasm)
   Sulfate [extracellular space] <-> Sulfate [periplasm]
   Genes: WP_046375187.1 or WP_046578292.1

73. Sulfoaceate transport via diffusion (extracellular to periplasm)
   Sulfoacetate [extracellular space] <-> Sulfoacetate [periplasm]
   Genes: WP_046375187.1 or WP_046578292.1

74. Taurine transport via diffusion (extracellular to periplasm)
   Taurine [extracellular space] <-> Taurine [periplasm]
   Genes: WP_046375187.1 or WP_046578292.1

75. Trehalose transport via diffusion (extracellular to periplasm)
   Trehalose [extracellular space] <-> Trehalose [periplasm]

76. Thiosulfate transport via diffusion (extracellular to periplasm)
   Thiosulfate [extracellular space] <-> Thiosulfate [periplasm]
   Genes: WP_046375187.1 or WP_046578292.1

77. L-valine transport via diffusion (extracellular to periplasm)
   L-Valine [extracellular space] <-> L-Valine [periplasm]
   Genes: WP_046375187.1 or WP_046578292.1

78. D-xylose transport via diffusion (extracellular to periplasm)
   D-Xylose [extracellular space] <-> D-Xylose [periplasm]

79. Zinc (Zn+2) transport via diffusion (extracellular to periplasm)
   Zinc [extracellular space] <-> Zinc [periplasm]
   Genes: WP_046375187.1 or WP_046578292.1